A KEGG organism pathway
Organism: Mycobacterium florentinum (Prokaryotes > Bacteria > Actinomycetota > Mycobacterium)
The steps and any description are KEGG's general ones. This genome's genes are matched to them by orthology.

## Reactions
3-Hydroxy-3-(4-methylpent-3-en-1-yl)glutaryl-CoA => 7-Methyl-3-oxo-6-octenoyl-CoA. 3-Hydroxy-3-(4-methylpent-3-en-1-yl)glutaryl-CoA <=> 7-Methyl-3-oxo-6-octenoyl-CoA + Acetate (R08090, EC 4.1.3.4). Catalysed by hydroxymethylglutaryl-CoA lyase: MFLOJ_16320, MFLOJ_19960.
7-Methyl-3-oxo-6-octenoyl-CoA => 5-Methylhex-4-enoyl-CoA. 7-Methyl-3-oxo-6-octenoyl-CoA + CoA <=> 5-Methylhex-4-enoyl-CoA + Acetyl-CoA (R08091, EC 2.3.1.16). Catalysed by acetyl-CoA acyltransferase: ltp1_1 (MFLOJ_08510), ltp1_2 (MFLOJ_15220), MFLOJ_21570, ltp1_3 (MFLOJ_23590), fadA6 (MFLOJ_40820), MFLOJ_40910, MFLOJ_43380, atoB_1 (MFLOJ_45350), MFLOJ_45420, MFLOJ_47960, MFLOJ_55850, atoB_2 (MFLOJ_57820), MFLOJ_58310.
(2E)-5-Methylhexa-2,4-dienoyl-CoA => 3-Hydroxy-5-methylhex-4-enoyl-CoA. (2E)-5-Methylhexa-2,4-dienoyl-CoA + H2O <=> 3-Hydroxy-5-methylhex-4-enoyl-CoA (R08093, EC 4.2.1.17). Catalysed by enoyl-CoA hydratase: echA12 (MFLOJ_11180), echA17 (MFLOJ_17980), echA8 (MFLOJ_47130), echA14 (MFLOJ_51890), MFLOJ_54860; 3-hydroxyacyl-CoA dehydrogenase / enoyl-CoA hydratase / 3-hydroxybutyryl-CoA epimerase: fadB (MFLOJ_44180).
3-Hydroxy-5-methylhex-4-enoyl-CoA => 5-Methyl-3-oxo-4-hexenoyl-CoA. 3-Hydroxy-5-methylhex-4-enoyl-CoA + NAD+ <=> 5-Methyl-3-oxo-4-hexenoyl-CoA + NADH + H+ (R08094, EC 1.1.1.35). Catalysed by 3-hydroxyacyl-CoA dehydrogenase / enoyl-CoA hydratase / 3-hydroxybutyryl-CoA epimerase: fadB.
5-Methyl-3-oxo-4-hexenoyl-CoA => 3-Methylcrotonyl-CoA. 5-Methyl-3-oxo-4-hexenoyl-CoA + CoA <=> 3-Methylcrotonyl-CoA + Acetyl-CoA (R08095, EC 2.3.1.16). Catalysed by acetyl-CoA acyltransferase: ltp1_1, ltp1_2, MFLOJ_21570, ltp1_3, fadA6, MFLOJ_40910, MFLOJ_43380, atoB_1, MFLOJ_45420, MFLOJ_47960, MFLOJ_55850, atoB_2, MFLOJ_58310.
cis-2-Methyl-5-isopropylhexa-2,5-dienoyl-CoA => 3-Hydroxy-2,6-dimethyl-5-methylene-heptanoyl-CoA. cis-2-Methyl-5-isopropylhexa-2,5-dienoyl-CoA + H2O <=> 3-Hydroxy-2,6-dimethyl-5-methylene-heptanoyl-CoA (R06411, EC 4.2.1.17). Catalysed by enoyl-CoA hydratase: echA12, echA17, echA8, echA14, MFLOJ_54860; 3-hydroxyacyl-CoA dehydrogenase / enoyl-CoA hydratase / 3-hydroxybutyryl-CoA epimerase: fadB.
trans-2-Methyl-5-isopropylhexa-2,5-dienoyl-CoA => 3-Hydroxy-2,6-dimethyl-5-methylene-heptanoyl-CoA. trans-2-Methyl-5-isopropylhexa-2,5-dienoyl-CoA + H2O <=> 3-Hydroxy-2,6-dimethyl-5-methylene-heptanoyl-CoA (R06412, EC 4.2.1.17). Catalysed by enoyl-CoA hydratase: echA12, echA17, echA8, echA14, MFLOJ_54860; 3-hydroxyacyl-CoA dehydrogenase / enoyl-CoA hydratase / 3-hydroxybutyryl-CoA epimerase: fadB.
Bornane-2,6-dione => [(1S)-4-Hydroxy-2,2,3-trimethylcyclopent-3-enyl]acetate. Bornane-2,6-dione + H2O <=> [(1S)-4-Hydroxy-2,2,3-trimethylcyclopent-3-enyl]acetate (R10051, EC 3.7.1.18). Catalysed by 6-oxocamphor hydrolase: MFLOJ_37670.

This pathway is Pinene, camphor and geraniol degradation - Mycobacterium florentinum.
KEGG pathway mfj00907
Class: Metabolism > Metabolism of terpenoids and polyketides
